Organism: Scedosporium apiospermum. Proteins placed by automatic annotation (unreviewed entries).

Sub-pathway: acetoacetate from (S)-3-hydroxy-3-methylglutaryl-CoA
Step 1 of 1: hydroxymethylglutaryl-CoA lyase (EC 4.1.3.4). Genes: SAPIO_CDS9506 (A0A084FWY1), SAPIO_CDS7759 (A0A084G2M2), SAPIO_CDS4967 (A0A084G6Y2), SAPIO_CDS1135 (A0A084GFX9), SAPIO_CDS0709 (A0A084GGD0)
  (3S)-3-hydroxy-3-methylglutaryl-CoA = acetoacetate + acetyl-CoA [RHEA:24404]

Pathway: (S)-3-hydroxy-3-methylglutaryl-CoA degradation (metabolic intermediate metabolism) in Scedosporium apiospermum.
